D-ribose degradation in Kaistia hirudinis

Class: Carbohydrate metabolism. Proteins placed by automatic annotation (unreviewed entries).

Sub-pathway: D-ribose 5-phosphate from beta-D-ribopyranose
Step 1 of 2: D-ribose pyranase (EC 5.4.99.62). Genes: rbsD (GGR25_000834, A0A840AMS1)
  beta-D-ribopyranose = beta-D-ribofuranose [RHEA:25432]
Step 2 of 2: ribokinase (EC 2.7.1.15). Genes: rbsK (GGR25_000830, A0A840ALP5), rbsK (GGR25_002759, A0A840AN23), rbsK (GGR25_004474, A0A840AX82)
  D-ribose + ATP = D-ribose 5-phosphate + ADP + H(+) [RHEA:13697]
